One subsystem of EMBL GEMs Sagittula stellata E 37, a genome-scale metabolic model of Sagittula stellata E 37: 5 reactions and 1 gene.
The model file names no subsystems; reactions are grouped by the subsystem or pathway that their identifiers have in BiGG, VMH, KEGG or MetaCyc, so a group may be only a fragment of its pathway.

1. 3-hydroxyacyl-CoA dehydratase (3-hydroxyisobutyryl-CoA) (mitochondria), EC 4.2.1.17
   H2O + 2-Methylprop-2-enoyl-CoA => (S)-3-Hydroxyisobutyryl-CoA  (cytosol)

2. 2 Methylprop 2 enoyl CoA  2 Methylbut 2 enoyl CoA, EC 4.2.1.17
   H2O + Trans-2-Methylbut-2-enoyl-CoA <=> (S)-3-Hydroxy-2-methylbutyryl-CoA  (cytosol)

3. 3 hydroxyacyl CoA dehydrogenase  2 Methylacetoacetyl CoA, EC 1.1.1.35
   NAD+ + (S)-3-Hydroxy-2-methylbutyryl-CoA <=> H+ + NADH + 2-Methyl-3-acetoacetyl-CoA  (cytosol)

4. 2-Methylacetyl-CoA thiolase, EC 2.3.1.9
   CoA + 2-Methyl-3-acetoacetyl-CoA => Acetyl-CoA + Propanoyl-CoA  (cytosol)
   Genes: WP_005855106.1

5. 2-oxoisovalerate dehydrogenase (acylating; 3-methyl-2-oxopentanoate), EC 1.2.1.25
   (S)-3-Methyl-2-oxopentanoate + CoA + NAD+ => CO2 + NADH + 2-Methylbutanoyl-CoA  (cytosol)

Subsystem: Valine, leucine and isoleucine degradation